One subsystem of EMBL GEMs Erwinia gerundensis, a genome-scale metabolic model of Erwinia gerundensis: 3 reactions and 1 gene.
The model file names no subsystems; reactions are grouped by the subsystem or pathway that their identifiers have in BiGG, VMH, KEGG or MetaCyc, so a group may be only a fragment of its pathway.

reaction | equation | compartment | EC | gene rule | PMID
Benzoylsuccinyl-CoA thiolase | CoA + 4 H+ + O-Succinylbenzoyl-CoA ⇌ Succinyl-CoA + Benzoyl-CoA | cytosol | - | - | -
Succinyl:benzoate CoA transferase | 4 H+ + Succinyl-CoA + Benzoate ⇌ Succinate + Benzoyl-CoA | cytosol | - | WP_067433092.1 | -
Succinyl:4-hydroxybenzoate CoA transferase | 4-Hydroxybenzoate + Succinyl-CoA ⇌ Succinate + 4 hydroxybenoyl CoA | cytosol | - | WP_067433092.1 | -

Subsystem: Aromatic Compound degradation